2-deoxy-D-ribose 1-phosphate degradation in Thermococcus gorgonarius

Class: Carbohydrate degradation. Proteins placed by automatic annotation (unreviewed entries).

Sub-pathway: D-glyceraldehyde 3-phosphate and acetaldehyde from 2-deoxy-alpha-D-ribose 1-phosphate
Step 2 of 2: deoxyribose-phosphate aldolase (EC 4.1.2.4). Genes: deoC (A3K92_08815, A0A2Z2MC98)
  2-deoxy-D-ribose 5-phosphate = D-glyceraldehyde 3-phosphate + acetaldehyde [RHEA:12821]
